pyridoxal 5'-phosphate salvage II (plants)

Organism: Solanum lycopersicum
Source: TomatoCyc table of 20230103 (computationally predicted pathway/genome database)

Reaction steps:
1. pyridoxine 5'-phosphate + H2O => pyridoxine + phosphate (EC 3.1.3.74; RXN-14181; location: periplasm (sensu Gram-negative Bacteria))
   no enzyme is linked to this step in the database
   follows step 2
2. ATP + pyridoxine => H+ + ADP + pyridoxine 5'-phosphate (EC 2.7.1.35; PNKIN-RXN)
   no enzyme is linked to this step in the database
   follows step 3, 4
3. dioxygen + pyridoxine 5'-phosphate => hydrogen peroxide + pyridoxal 5'-phosphate (EC 1.4.3.5; PNPOXI-RXN)
   enzyme: pyridoxine 5'-phosphate oxidase, encoded by Solyc03g113770.3, Solyc03g113780.3, Solyc05g050530.3
   follows step 4, 5
4. H+ + NADPH + pyridoxal <=> NADP+ + pyridoxine (EC 1.1.1.65; PYRIDOXINE-4-DEHYDROGENASE-RXN)
   enzyme: pyridoxine 4-dehydrogenase, encoded by Solyc03g082560.3, Solyc07g043570.3
   follows step 5
5. pyridoxal + ATP => pyridoxal 5'-phosphate + H+ + ADP (EC 2.7.1.35; PYRIDOXKIN-RXN)
   enzyme: pyridoxal kinase, encoded by Solyc02g091340.4
   follows step 9, 3
6. pyridoxamine 5'-phosphate + H2O => pyridoxamine + phosphate (EC 3.1.3.74; RXN-14046)
   no enzyme is linked to this step in the database
   follows step 8, 7
7. ATP + pyridoxamine => H+ + ADP + pyridoxamine 5'-phosphate (EC 2.7.1.35; PYRAMKIN-RXN)
   no enzyme is linked to this step in the database
   follows step 8
8. dioxygen + H2O + pyridoxamine 5'-phosphate => ammonium + hydrogen peroxide + pyridoxal 5'-phosphate (EC 1.4.3.5; PMPOXI-RXN)
   enzyme: pyridoxamine 5'-phosphate oxidase, encoded by Solyc03g113770.3, Solyc03g113780.3, Solyc05g050530.3
   follows step 6
9. pyridoxal 5'-phosphate + H2O => pyridoxal + phosphate (EC 3.1.3.74; 3.1.3.74-RXN; location: periplasm (sensu Gram-negative Bacteria), cytosol)
   enzyme: pyridoxal phosphatase, encoded by Solyc01g068630.3, Solyc05g011880.4, Solyc06g076300.3, Solyc09g010940.4, Solyc09g075890.3
   follows step 5, 3

Genes (11): Solyc03g113770, Solyc03g113780, Solyc05g050530, Solyc03g082560, Solyc07g043570, Solyc02g091340, Solyc01g068630, Solyc05g011880, Solyc06g076300, Solyc09g010940, Solyc09g075890

Identifier: PWY-7204
Synonyms: vitamin B6 salvage (plants)
Pathway class: Vitamin B6 Biosynthesis
Evidence in the reference record: computational

Summary (from the reference record of this pathway):
Vitamin B6 is a group term for pyridoxal (PL), pyridoxine (PN), pyridoxamine (PM) and their 5'-phosphorylated derivatives pyridoxal 5'-phosphate (PLP), pyridoxine 5'-phosphate (PNP) and pyridoxamine 5'-phosphate (PMP) which are also referred to as vitamers. Plants, fungi and bacteria possess the biosynthetic capability to produce vitamin B6 via a de novo PLP biosynthesis [PMID 17822383] however auxotrophic organisms such as mammalians require the external uptake of the non-phosphorylated vitamers which are then being converted to PLP in the intracellular vitamin B6 salvage pathway [PMID 15483325]. Pyridoxal 5'-phosphate is considered the active form of vitamin B6 and is involved as essential cofactor in amino acid biosynthetic pathways [PMID 7840669] [PMID 11402193] [PMID 11344332] and a diversity of other enzymatic reactions [PMID 17512961] [PMID 19145213]. In plants, PLP is known as cofactor of various key enzymes which play a role in ethylene biosynthesis [PMID 10557240], chlorophyll and tetrapyrrole synthesis [PMID 12767809], de novo sphingolipid biosynthesis [PMID 11171191] and carbohydrate metabolism [PMID 6778873]. Moreover, vitamers have been shown to have antioxidant properties impeding the formation of reactive oxygen species (ROS) and are considered to be involved in stress response pathways [PMID 10687384] [PMID 17227548] [PMID 19903353] [PMID 19145213]. The vitamin B6 salvage pathway for plants is very similar to the bacterial variant (see pyridoxal 5'-phosphate salvage I). Three enzymes from plants catalyzing main reactions in the salvage pathway have been characterized so far. The non-phophorylated vitamers PL, PN, and PM are phosphorylated to PLP, PNP, and PMP through pyridoxal kinase(s). So far the phosphorylation of pyridoxal to pyridoxal 5'-phosphate has been demonstrated in wheat and Arabidopsis. Although not tested as substrates in these experiments it is expected that the pyridoxal kinase works likewise with pyridoxine and pyridoxamine [PMID 12244454] [PMID 15499907]. The reverse reactions catalyzed by phosphatases have been suggested based on homologues of microbial and animal genes that exist in plant genomes but no enzymes have been reported yet. The formed phosphorylated vitamers, i.e. pyridoxine 5'-phosphate and pyridoxamine 5'-phosphate are converted to pyridoxal 5'-phosphate by the catalytic action of pyridoxine/pyrimidine 5'-phosphate oxidases [PMID 17224143] [PMID 7138019]. In addition, a pyridoxal reductase from Arabidopsis has been purified that catalyzes the NADPH-dependent reduction of pyridoxal to pyridoxine [PMID 21533842]. Hence, it appears that plants, with the vitamin B6 salvage pathway, maintain pools of the various vitamers and possess the ability to generate and recycle non-phosphorylated and phosphorylated forms which upon demand generate the active vitamin B6 pyridoxal 5'-phosphate.
